# Carbapenem biosynthesis - Bombiscardovia nodaiensis
KEGG pathway bnk00332
Organism: Bombiscardovia nodaiensis (Prokaryotes > Bacteria > Actinomycetota > Bombiscardovia)
The steps and any description are KEGG's general ones. This genome's genes are matched to them by orthology.
Only part of this genome's gene assignments is listed here.
Class: Metabolism > Biosynthesis of other secondary metabolites

## Reactions
- L-Glutamate => L-Glutamyl 5-phosphate. ATP + L-Glutamate <=> ADP + L-Glutamyl 5-phosphate (R00239, EC 2.7.2.11). Catalysed by glutamate 5-kinase: proB (KIM372_15510).
- L-Glutamyl 5-phosphate => L-Glutamate 5-semialdehyde. L-Glutamate 5-semialdehyde + Orthophosphate + NADP+ <=> L-Glutamyl 5-phosphate + NADPH + H+ (R03313, EC 1.2.1.41). Catalysed by glutamate-5-semialdehyde dehydrogenase: proA (KIM372_10150).
